Alanine, aspartate and glutamate metabolism - Natranaerofaba carboxydovora
KEGG pathway ncd00250
Organism: Natranaerofaba carboxydovora (Prokaryotes > Bacteria > Clostridia > Natranaerofaba)
Projected from a reference pathway through KEGG orthologs, so not all of it need apply to this organism.
Class: Metabolism > Amino acid metabolism

## Reactions
  4-Aminobutanoate <=> Succinate semialdehyde. 4-Aminobutanoate + 2-Oxoglutarate <=> Succinate semialdehyde + L-Glutamate (R01648, EC 2.6.1.19). Catalysed by 4-aminobutyrate aminotransferase: dat_1 (ACONDI_00578).
  L-Glutamate <=> Ammonia + 2-Oxoglutarate. L-Glutamate + NAD+ + H2O <=> 2-Oxoglutarate + Ammonia + NADH + H+ (R00243, EC 1.4.1.2). Catalysed by glutamate dehydrogenase: rocG (ACONDI_01042).
  L-Glutamate => L-Glutamine. ATP + L-Glutamate + Ammonia <=> ADP + Orthophosphate + L-Glutamine (R00253, EC 6.3.1.2). Catalysed by glutamine synthetase: glnA_1 (ACONDI_01391), glnA_2 (ACONDI_02519).
  L-Glutamine => Ammonia + L-Glutamate. L-Glutamine + H2O <=> L-Glutamate + Ammonia (R00256, EC 3.5.1.2, 6.3.5.5). Catalysed by glutaminase: glsA (ACONDI_01652); carbamoyl-phosphate synthase large subunit: carB_1 (ACONDI_01394), carB_2 (ACONDI_01443), carB_3 (ACONDI_02161); carbamoyl-phosphate synthase small subunit: carA (ACONDI_01393); phosphoribosylformylglycinamidine synthase subunit PurQ / glutaminase: purQ (ACONDI_02135).
  L-Glutamine => Carbamoyl phosphate. 2 ATP + L-Glutamine + HCO3- + H2O <=> 2 ADP + Orthophosphate + L-Glutamate + Carbamoyl phosphate (R00575, EC 6.3.5.5). Catalysed by carbamoyl-phosphate synthase large subunit: carB_1, carB_2, carB_3; carbamoyl-phosphate synthase small subunit: carA.
  L-Glutamine => D-Glucosamine 6-phosphate. L-Glutamine + D-Fructose 6-phosphate <=> L-Glutamate + D-Glucosamine 6-phosphate (R00768, EC 2.6.1.16). Catalysed by glutamine---fructose-6-phosphate transaminase (isomerizing): glmS (ACONDI_03064).
  L-Glutamine => 5-Phosphoribosylamine. 5-Phosphoribosylamine + Diphosphate + L-Glutamate <=> L-Glutamine + 5-Phospho-alpha-D-ribose 1-diphosphate + H2O (R01072, EC 2.4.2.14). Catalysed by amidophosphoribosyltransferase: purF (ACONDI_02133).
  Pyruvate => L-Alanine. L-Alanine + NAD+ + H2O <=> Pyruvate + Ammonia + NADH + H+ (R00396, EC 1.4.1.1). Catalysed by alanine dehydrogenase: ald2 (ACONDI_02427).
  L-Aspartate <=> Oxaloacetate. L-Aspartate + 2-Oxoglutarate <=> Oxaloacetate + L-Glutamate (R00355, EC 2.6.1.1). Catalysed by aspartate aminotransferase: ACONDI_00337.
  L-Aspartate => Oxaloacetate. L-Aspartate + H2O + Oxygen <=> Oxaloacetate + Ammonia + Hydrogen peroxide (R00357, EC 1.4.3.16). Catalysed by L-aspartate oxidase: frdA_2 (ACONDI_02534).
  L-Asparagine => L-Aspartate. L-Asparagine + H2O <=> L-Aspartate + Ammonia (R00485, EC 3.5.1.1). Catalysed by L-asparaginase: ansA (ACONDI_00492).
  L-Aspartate => Fumarate. L-Aspartate <=> Fumarate + Ammonia (R00490, EC 4.3.1.1). Catalysed by aspartate ammonia-lyase: aspA_1 (ACONDI_00489), aspA_2 (ACONDI_02254).
  L-Aspartate <=> D-Aspartate (R00491, EC 5.1.1.13). Catalysed by aspartate racemase: racX (ACONDI_02754).
  L-Aspartate <=> L-Asparagine. ATP + L-Aspartate + L-Glutamine + H2O <=> AMP + Diphosphate + L-Asparagine + L-Glutamate (R00578, EC 6.3.5.4). Catalysed by asparagine synthase (glutamine-hydrolysing): asnB (ACONDI_01386), asnO (ACONDI_01387).
  L-Aspartate => N6-(1,2-Dicarboxyethyl)-AMP. GTP + IMP + L-Aspartate <=> GDP + Orthophosphate + N6-(1,2-Dicarboxyethyl)-AMP (R01135, EC 6.3.4.4). Catalysed by adenylosuccinate synthase: purA (ACONDI_02775).
  N6-(1,2-Dicarboxyethyl)-AMP => Fumarate. N6-(1,2-Dicarboxyethyl)-AMP <=> Fumarate + AMP (R01083, EC 4.3.2.2). Catalysed by adenylosuccinate lyase: purB (ACONDI_02138).
  L-Aspartate => N-Carbamoyl-L-aspartate. Carbamoyl phosphate + L-Aspartate <=> Orthophosphate + N-Carbamoyl-L-aspartate (R01397, EC 2.1.3.2). Catalysed by aspartate carbamoyltransferase catalytic subunit: pyrB (ACONDI_01445).
  L-Aspartate => N-(L-Arginino)succinate. ATP + L-Citrulline + L-Aspartate <=> AMP + Diphosphate + N-(L-Arginino)succinate (R01954, EC 6.3.4.5). Catalysed by argininosuccinate synthase: argG (ACONDI_02159).
  N-(L-Arginino)succinate => Fumarate. N-(L-Arginino)succinate <=> Fumarate + L-Arginine (R01086, EC 4.3.2.1). Catalysed by argininosuccinate lyase: argH (ACONDI_02158).
